Organism: Lolium perenne
Source: MapMan bin assignment (PLAZA 5.0)

Genes assigned to this bin (6):
V3.Lp_chr2_0G24706, V3.Lp_scaffold_672G44, V3.Lp_chr4_0G27092, V3.Lp_chr1_0G10528, V3.Lp_chr1_0G11436, V3.Lp_chr7_0.1G8118

MapMan bin: Phytohormone action > brassinosteroid > perception and signal transduction > receptor complex > signalling protein kinase (BSK)
Identifier: 11.3.2.1.4
Parent bin: Phytohormone action > brassinosteroid > perception and signal transduction > receptor complex
